EMBL GEMs Mycobacterium asiaticum DSM 44297: Tyrosine metabolism
Organism: Mycobacterium asiaticum DSM 44297
3 reactions and 3 genes.
The model file names no subsystems; reactions are grouped by the subsystem or pathway that their identifiers have in BiGG, VMH, KEGG or MetaCyc, so a group may be only a fragment of its pathway.

- 5-Carboxymethyl-2-hydroxymuconate => 5-Carboxy-2-oxohept-3-enedioate in the cytosol. 5 carboxymethyl 2 hydroxymuconate delta isomerase (EC 5.3.3.10), no gene assigned.
- 2-Hydroxyhepta-2-4-dienedioate <=> 2-Oxohept-3-ene-1,7-dioate in the cytosol. 2-hydroxyhepta-2,4-diene-1,7-dioate isomerase, encoded by BST16_RS26615 or BST16_RS24980.
- H2O + 2-Oxohept-3-ene-1,7-dioate => 2,4-Dihydroxyhept-2-enedioate in the cytosol. 2-oxo-hept-3-ene-1,7-dioate hydratase (EC 4.2.1.-), encoded by BST16_RS12570.